Organism: Lacimicrobium alkaliphilum. Proteins placed by automatic annotation (unreviewed entries).

Sub-pathway: L-glutamate and succinate from L-arginine
Step 2 of 5: N-succinylarginine dihydrolase (EC 3.5.3.23). Genes: astB (AT746_08645, A0A0U2ZH27)
  N(2)-succinyl-L-arginine + 2 H2O + 2 H(+) = N(2)-succinyl-L-ornithine + 2 NH4(+) + CO2 [RHEA:19533]
Step 4 of 5: succinylglutamate-semialdehyde dehydrogenase (EC 1.2.1.71). Genes: astD (AT746_17835, A0A0U3BE68)
  N-succinyl-L-glutamate 5-semialdehyde + NAD(+) + H2O = N-succinyl-L-glutamate + NADH + 2 H(+) [RHEA:10812]
Step 5 of 5: succinylglutamate desuccinylase (EC 3.5.1.96). Genes: astE (AT746_10395, A0A0U2ZJY2)
  N-succinyl-L-glutamate + H2O = L-glutamate + succinate [RHEA:15169]

Pathway: L-arginine degradation via AST pathway (amino-acid degradation) in Lacimicrobium alkaliphilum.
